Pathway: Polyketide sugar unit biosynthesis - Kytococcus sedentarius
KEGG pathway kse00523
Organism: Kytococcus sedentarius (Prokaryotes > Bacteria > Actinomycetota > Kytococcus)
The steps and any description are KEGG's general ones. This genome's genes are matched to them by orthology.
Only part of this genome's gene assignments is listed here.
Class: Metabolism > Metabolism of terpenoids and polyketides

Reactions:
dTDP-4-oxo-6-deoxy-D-glucose <=> dTDP-4-dehydro-beta-L-rhamnose (R06514, EC 5.1.3.13). Catalysed by dTDP-4-dehydrorhamnose 3,5-epimerase: Ksed_18580.
